Organism: Bradyrhizobium centrolobii. Proteins placed by automatic annotation (unreviewed entries).

Sub-pathway: glutathione from L-cysteine and L-glutamate
Step 2 of 2: glutathione synthase (EC 6.3.2.3). Genes: gshB (AYJ54_30830, A0A176Y8V1)
  gamma-L-glutamyl-L-cysteine + glycine + ATP = glutathione + ADP + phosphate + H(+) [RHEA:13557]

Pathway: glutathione biosynthesis (sulfur metabolism) in Bradyrhizobium centrolobii.
